RNA biosynthesis > transcriptional regulation > transcription factor (SAP)
Spirodela polyrhiza, MapMan bin assignment (PLAZA 5.0)

Identifier: 15.5.46
Parent bin: RNA biosynthesis > transcriptional regulation

Genes assigned to this bin (1):
- Spipo2G0079000
